Organism: Pedobacter ginsenosidimutans. Proteins placed by automatic annotation (unreviewed entries).

Member: aldose 1-epimerase (EC 5.1.3.3). Genes: ASU31_24620 (A0A0T5VHS9), ASU31_21550 (A0A0T5VJE9), ASU31_14810 (A0A0T5VN61), ASU31_10445 (A0A0T5VPX9)
  alpha-D-glucose = beta-D-glucose [RHEA:10264]

Pathway: hexose metabolism (carbohydrate metabolism) in Pedobacter ginsenosidimutans.
